Enterobactin biosynthesis in Jhaorihella thermophila

Class: Siderophore biosynthesis. Proteins placed by automatic annotation (unreviewed entries).

Member. Genes: SAMN05421751_102232 (A0A1H5TGH4)
  apo-[peptidyl-carrier protein] + CoA = holo-[peptidyl-carrier protein] + adenosine 3',5'-bisphosphate + H(+) [RHEA:46228]
  apo-[aryl-carrier protein] + CoA = holo-[aryl-carrier protein] + adenosine 3',5'-bisphosphate + H(+) [RHEA:48404]
